DTTP biosynthesis in Hypericibacter adhaerens

Class: Pyrimidine metabolism. Proteins placed by automatic annotation (unreviewed entries).

Member: thymidylate synthase (FAD) (EC 2.1.1.148). Genes: thyX (FRZ61_12080, A0A5J6MVQ2)
  dUMP + (6R)-5,10-methylene-5,6,7,8-tetrahydrofolate + NADPH + H(+) = dTMP + (6S)-5,6,7,8-tetrahydrofolate + NADP(+) [RHEA:29043]
